Coenzyme A biosynthesis in Chelatococcus asaccharovorans

Class: Cofactor biosynthesis. Proteins placed by automatic annotation (unreviewed entries).

Sub-pathway: CoA from (R)-pantothenate
Step 1 of 5: pantothenate kinase (EC 2.7.1.33). Genes: coaA (C7450_105217, A0A2V3U7N4)
  (R)-pantothenate + ATP = (R)-4'-phosphopantothenate + ADP + H(+) [RHEA:16373]
Step 3 of 5: phosphopantothenoylcysteine decarboxylase (EC 4.1.1.36); phosphopantothenate--cysteine ligase (CTP) (EC 6.3.2.5). Genes: coaBC (C7450_105329, A0A2V3U8E3)
  N-[(R)-4-phosphopantothenoyl]-L-cysteine + H(+) = (R)-4'-phosphopantetheine + CO2 [RHEA:16793]
  (R)-4'-phosphopantothenate + L-cysteine + CTP = N-[(R)-4-phosphopantothenoyl]-L-cysteine + CMP + diphosphate + H(+) [RHEA:19397]
Step 4 of 5: pantetheine-phosphate adenylyltransferase (EC 2.7.7.3). Genes: coaD (C7450_106271, A0A2V3U5I4)
  (R)-4'-phosphopantetheine + ATP + H(+) = 3'-dephospho-CoA + diphosphate [RHEA:19801]
Step 5 of 5: dephospho-CoA kinase (EC 2.7.1.24). Genes: coaE (C7450_105209, A0A2V3U6M9)
  3'-dephospho-CoA + ATP = ADP + CoA + H(+) [RHEA:18245]
